Path2Models BMID000000141011: Arginine and proline metabolism
Organism: Nasonia vitripennis
41 reactions and 27 genes.
The model assigns no subsystems; reactions are grouped by the KEGG pathway of their KEGG reaction, so a group may be only a fragment of its pathway. Arrows are two-way because the pipeline did not curate directions.

1. L-Glutamate:ammonia ligase (ADP-forming), EC 6.3.1.2
   H(+) + L-glutamine zwitterion + ADP + phosphate <=> NH4(+) + ATP + L-glutamate  (intracellular)
   Genes: LOC100114494 or GLS

2. L-glutamate:NAD+ oxidoreductase (deaminating), EC 1.4.1.2, 1.4.1.3, 1.4.1.4
   H2O + NAD(+) + L-glutamate <=> H(+) + NADH(2-) + NH4(+) + 2-oxoglutarate  (intracellular)
   Genes: Gdh or LOC100122109

3. L-Glutamate:NADP+ oxidoreductase (deaminating), EC 1.4.1.13, 1.4.1.2, 1.4.1.3, 1.4.1.4
   H2O + NADP(+) + L-glutamate <=> H(+) + NH4(+) + 2-oxoglutarate + NADPH  (intracellular)
   Genes: Gdh or LOC100122109

4. L-Ornithine:2-oxo-acid aminotransferase, EC 2.6.1.13
   L-ornithinium(1+) + 2-oxoglutarate <=> L-glutamic 5-semialdehyde zwitterion + L-glutamate  (intracellular)
   Genes: LOC100119865 or LOC100119896

5. L-Glutamate 5-semialdehyde:NAD+ oxidoreductase, EC 1.5.1.12
   H2O + L-glutamic 5-semialdehyde zwitterion + NAD(+) <=> 2 H(+) + NADH(2-) + L-glutamate  (intracellular)
   Genes: P5CDh1

6. L-Glutamine amidohydrolase, EC 1.4.1.13, 1.4.7.1, 3.5.1.2, 3.5.1.38, 4.3.3.6, 6.3.5.4, 6.3.5.5
   H2O + L-glutamine zwitterion <=> NH4(+) + L-glutamate  (intracellular)
   Genes: GLS or LOC100114494

7. (S)-1-pyrroline-5-carboxylate:NAD+ oxidoreductase, EC 1.5.1.-, 1.5.1.12
   2 H2O + (S)-1-pyrroline-5-carboxylate + NAD(+) <=> H(+) + NADH(2-) + L-glutamate  (intracellular)
   Genes: P5CDh1

8. (S)-1-pyrroline-5-carboxylate:NADP+ oxidoreductase, EC 1.5.1.12
   2 H2O + (S)-1-pyrroline-5-carboxylate + NADP(+) <=> H(+) + NADPH + L-glutamate  (intracellular)
   Genes: P5CDh1

9. L-erythro-4-hydroxyglutamate:2-oxoglutarate aminotransferase, EC 2.6.1.1, 2.6.1.23
   2-oxoglutarate + 4-hydroxy-L-glutamate(1-) <=> L-glutamate + D-4-hydroxy-2-oxoglutarate  (intracellular)
   Genes: Got1 or Got2

10. D-Aspartate:2-oxoglutarate aminotransferase, EC 2.6.1.21
   4-hydroxy-L-glutamate(1-) + oxaloacetate <=> D-4-hydroxy-2-oxoglutarate + D-aspartate(1-)  (intracellular)
   Genes: Got1 or Got2

11. ATP:L-glutamate 5-phosphotransferase, EC 2.7.2.11
   ATP + L-glutamate <=> L-gamma-glutamyl phosphate(2-) + ADP  (intracellular)
   Genes: P5CS

12. L-glutamate-5-semialdehyde:NADP+ 5-oxidoreductase (phosphorylating), EC 1.2.1.41
   H(+) + L-gamma-glutamyl phosphate(2-) + NADPH <=> L-glutamic 5-semialdehyde zwitterion + NADP(+) + phosphate  (intracellular)
   Genes: P5CS

13. L-Proline:NADP+ 5-oxidoreductase, EC 1.5.1.2
   2 H(+) + (S)-1-pyrroline-5-carboxylate + NADPH <=> L-proline + NADP(+)  (intracellular)
   Genes: P5cr-2 or P5cr

14. trans-4-Hydroxy-L-proline:NADP+ 5-oxidoreductase, EC 1.5.1.12, 1.5.1.2
   H(+) + H(+) + NADPH + 1-pyrroline-3-hydroxy-5-carboxylate <=> NADP(+) + trans-4-hydroxy-L-proline zwitterion  (intracellular)
   Genes: P5cr-2 or P5cr

15. L-Proline,2-oxoglutarate:oxygen oxidoreductase (4-hydroxylating), EC 1.14.11.-, 1.14.11.2, 1.14.11.29
   CO(2) + succinate(2-) + trans-4-hydroxy-L-proline zwitterion <=> L-proline + 2-oxoglutarate + dioxygen  (intracellular)
   Genes: PH4alphaEFB

16. D-Proline:oxygen oxidoreductase, EC 1.4.3.3
   H(+) + hydrogen peroxide + 1-pyrroline-2-carboxylate <=> dioxygen + D-proline zwitterion  (intracellular)
   Genes: LOC100118424

17. L-Arginine,NADPH:oxygen oxidoreductase (N-(omega)-hydroxyarginine-forming), EC 1.14.13.165, 1.14.13.39
   H(+) + dioxygen + NADPH + L-argininium(1+) <=> H(+) + N(omega)-hydroxyarginine + H2O + NADP(+)  (intracellular)
   Genes: Nos

18. L-1-Pyrroline-3-hydroxy-5-carboxylate:NADP+ oxidoreductase, EC 1.5.1.12
   2 H2O + NADP(+) + 1-pyrroline-3-hydroxy-5-carboxylate <=> H(+) + 4-hydroxy-L-glutamate(1-) + NADPH  (intracellular)
   Genes: P5CDh1

19. L-1-Pyrroline-3-hydroxy-5-carboxylate:NAD+ oxidoreductase, EC 1.5.1.-, 1.5.1.12
   2 H2O + NAD(+) + 1-pyrroline-3-hydroxy-5-carboxylate <=> H(+) + NADH(2-) + 4-hydroxy-L-glutamate(1-)  (intracellular)
   Genes: P5CDh1

20. L-erythro-4-Hydroxyglutamate:NAD+ oxidoreductase, EC 1.5.1.12, 1.5.99.8
   H2O + L-4-hydroxyglutamate semialdehyde + NAD(+) <=> 2 H(+) + NADH(2-) + 4-hydroxy-L-glutamate(1-)  (intracellular)
   Genes: P5CDh1

21. L-Proline:NAD+ 5-oxidoreductase, EC 1.5.1.2, 1.5.99.8
   H(+) + H(+) + NADH(2-) + (S)-1-pyrroline-5-carboxylate <=> L-proline + NAD(+)  (intracellular)
   Genes: P5cr-2 or P5cr

22. trans-4-Hydroxy-L-proline:NAD+ 5-oxidoreductase, EC 1.5.1.12, 1.5.1.2
   H(+) + H(+) + NADH(2-) + 1-pyrroline-3-hydroxy-5-carboxylate <=> NAD(+) + trans-4-hydroxy-L-proline zwitterion  (intracellular)
   Genes: P5cr-2 or P5cr

23. trans-4-Hydroxy-L-proline:(acceptor) oxidoreductase, EC 1.5.-.-, 1.5.1.12, 1.5.99.8
   H(+) + FADH2 + 1-pyrroline-3-hydroxy-5-carboxylate <=> trans-4-hydroxy-L-proline zwitterion + FAD  (intracellular)
   Genes: P5cr-2 or P5cr

24. 4-aminobutanal:NAD+ 1-oxidoreductase, EC 1.2.1.-, 1.2.1.19, 1.2.1.3
   H2O + 4-ammoniobutanal + NAD(+) <=> 2 H(+) + NADH(2-) + 4-aminobutanoate  (intracellular)
   Genes: LOC100119754 or Aldh or Aldh7A1

25. 4-Aminobutyraldehyde:NAD+ oxidoreductase, EC 1.2.1.3
   H2O + 4-ammoniobutanal + NADP(+) <=> 2 H(+) + 4-aminobutanoate + NADPH  (intracellular)
   Genes: LOC100119754 or Aldh or Aldh7A1

26. alpha-Aminobutyryl histidine hydrolase, EC 3.4.13.18, 3.4.13.20, 3.4.13.3
   H2O + homocarnosine <=> L-histidine zwitterion + 4-aminobutanoate  (intracellular)
   Genes: Cndp2

27. N4-Acetylaminobutanal:NAD+ oxidoreductase, EC 1.2.1.3
   2 H(+) + NADH(2-) + 4-acetamidobutanoate <=> 4-acetamidobutanal + H2O + NAD(+)  (intracellular)
   Genes: LOC100119754 or Aldh or Aldh7A1

28. L-proline:(acceptor) oxidoreductase, EC 1.5.99.8
   H(+) + AH2 + (S)-1-pyrroline-5-carboxylate <=> L-proline + an oxidized electron acceptor  (intracellular)
   Genes: P5cr-2 or P5cr

29. N-(omega)-Hydroxyarginine,NADPH:oxygen oxidoreductase (nitric-oxide-forming), EC 1.14.13.165, 1.14.13.39
   H(+) + 2 H2O + 2 L-citrulline zwitterion + 2 nitric oxide + NADP(+) <=> 2 H(+) + 2 N(omega)-hydroxyarginine + 2 dioxygen + NADPH  (intracellular)
   Genes: Nos

30. L-Arginine,NADPH:oxygen oxidoreductase (nitric-oxide-forming), EC 1.14.13.165, 1.14.13.39
   4 H2O + 2 L-citrulline zwitterion + 2 nitric oxide + 3 NADP(+) <=> H(+) + 4 dioxygen + 3 NADPH + 2 L-argininium(1+)  (intracellular)
   Genes: Nos

31. 2-(Nomega-L-arginino)succinate arginine-lyase (fumarate-forming), EC 4.3.2.1
   L-argininium(1+) + fumarate(2-) <=> (N(omega)-L-arginino)succinate(1-)  (intracellular)
   Genes: Argl

32. L-Citrulline:L-aspartate ligase (AMP-forming), EC 6.3.4.5
   H(+) + diphosphate(3-) + AMP + (N(omega)-L-arginino)succinate(1-) <=> L-citrulline zwitterion + ATP + L-aspartate(1-)  (intracellular)
   Genes: Ass

33. L-Arginine iminohydrolase, EC 3.5.3.15, 3.5.3.6
   H2O + L-argininium(1+) <=> NH4(+) + L-citrulline zwitterion  (intracellular)
   Genes: Nos

34. cis-4-Hydroxy-D-proline:oxygen oxidoreductase (deaminating), EC 1.4.3.3
   H(+) + 4-hydroxy-1-pyrroline-2-carboxylate + hydrogen peroxide <=> cis-4-hydroxy-D-proline zwitterion + dioxygen  (intracellular)
   Genes: LOC100118424

35. N2-Acetyl-L-ornithine:L-glutamate N-acetyltransferase, EC 2.3.1.35
   L-ornithinium(1+) + N-acetyl-L-glutamate(2-) <=> N(2)-acetyl-L-ornithine zwitterion + L-glutamate  (intracellular)
   Genes: LOC100114283

36. N2-Acetyl-L-ornithine amidohydrolase, EC 3.5.1.14, 3.5.1.16
   H2O + N(2)-acetyl-L-ornithine zwitterion <=> L-ornithinium(1+) + acetate  (intracellular)
   Genes: LOC100114283

37. L-ornithine carboxy-lyase (putrescine-forming), EC 4.1.1.17
   H(+) + L-ornithinium(1+) <=> putrescine + CO(2)  (intracellular)
   Genes: LOC100120787

38. S-adenosyl-L-methionine carboxy-lyase [(5-deoxy-5-adenosyl)(3-aminopropyl)methylsulfonium-forming], EC 4.1.1.50
   H(+) + S-adenosyl-L-methionine <=> CO(2) + S-adenosylmethioninaminium  (intracellular)
   Genes: SamDC

39. S-adenosylmethioninamine:putrescine 3-aminopropyltransferase, EC 2.5.1.16
   H(+) + spermidine(3+) + 5'-S-methyl-5'-thioadenosine <=> putrescine + S-adenosylmethioninaminium  (intracellular)
   Genes: SpdS

40. S-adenosylmethioninamine:spermidine 3-aminopropyltransferase, EC 2.5.1.16, 2.5.1.22
   H(+) + 5'-S-methyl-5'-thioadenosine + spermine(4+) <=> spermidine(3+) + S-adenosylmethioninaminium  (intracellular)
   Genes: Sms or SpdS

41. ATP:creatine N-phosphotransferase, EC 2.7.3.2
   H(+) + ADP + N-phosphocreatinate(2-) <=> ATP + creatine zwitterion  (intracellular)
   Genes: Argk1

Genes: Ass, Argl, Gdh, LOC100122109, LOC100114494, GLS, P5CDh1, SpdS, SamDC, Sms, LOC100114283, LOC100119865, LOC100119896, P5cr-2, P5cr, PH4alphaEFB, LOC100118424, Got1, Got2, Nos, Argk1, LOC100120787, P5CS, LOC100119754, Aldh, Aldh7A1, Cndp2